One subsystem of EMBL GEMs Leptospira kirschneri serovar Cynopteri str 3522 CT, a genome-scale metabolic model of Leptospira kirschneri serovar Cynopteri str 3522 CT: 13 reactions and 17 genes.
The model file names no subsystems; reactions are grouped by the subsystem or pathway that their identifiers have in BiGG, VMH, KEGG or MetaCyc, so a group may be only a fragment of its pathway.

1. Enolase, EC 4.2.1.11
   D-Glycerate 2-phosphate <=> H2O + Phosphoenolpyruvate  (cytosol)
   Genes: WP_004755972.1

2. Pyruvate kinase, EC 2.7.1.40
   ADP + H+ + Phosphoenolpyruvate => ATP + Pyruvate  (cytosol)
   Genes: WP_004756489.1 or WP_004762998.1

3. Pyruvate dehydrogenase, EC 2.3.1.12
   CoA + NAD+ + Pyruvate => Acetyl-CoA + CO2 + NADH  (cytosol)
   Genes: WP_004752014.1 and WP_004752420.1 and WP_016560850.1 and WP_016748758.1

4. Fructose-bisphosphate aldolase, EC 4.1.2.13
   D-Fructose 1,6-bisphosphate <=> Dihydroxyacetone phosphate + Glyceraldehyde 3-phosphate  (cytosol)
   Genes: WP_004754540.1

5. Triose-phosphate isomerase, EC 5.3.1.1
   Dihydroxyacetone phosphate <=> Glyceraldehyde 3-phosphate  (cytosol)
   Genes: WP_004755451.1 or WP_016560487.1

6. Glyceraldehyde-3-phosphate dehydrogenase, EC 1.2.1.59
   Glyceraldehyde 3-phosphate + NAD+ + Phosphate <=> 3-Phospho-D-glyceroyl phosphate + H+ + NADH  (cytosol)
   Genes: WP_004755115.1

7. Phosphoglycerate kinase, EC 2.7.2.3
   3-Phospho-D-glycerate + ATP <=> 3-Phospho-D-glyceroyl phosphate + ADP  (cytosol)
   Genes: WP_016560487.1

8. Fructose-bisphosphatase, EC 3.1.3.11
   D-Fructose 1,6-bisphosphate + H2O => D-Fructose 6-phosphate + Phosphate  (cytosol)
   Genes: WP_004752252.1

9. Glucose-6-phosphate isomerase, EC 5.3.1.9
   D-Glucose 6-phosphate <=> D-Fructose 6-phosphate  (cytosol)
   Genes: WP_004758019.1

10. Glycine-cleavage complex, EC 1.8.1.4
   NAD+ + Dihydrolipolprotein => H+ + NADH + Lipoylprotein  (cytosol)
   Genes: WP_016560850.1

11. Hexokinase (D-glucose:ATP), EC 2.7.1.2
   ATP + D-Glucose => ADP + D-Glucose 6-phosphate + H+  (cytosol)
   Genes: WP_004758428.1

12. PEPCK re, EC 4.1.1.32
   GTP + Oxaloacetate => CO2 + GDP + Phosphoenolpyruvate  (cytosol)
   Genes: WP_004758105.1

13. Phosphoglycerate mutase, EC 5.4.2.12
   D-Glycerate 2-phosphate <=> 3-Phospho-D-glycerate  (cytosol)
   Genes: WP_004750080.1 or WP_004758045.1

Subsystem: Glycolysis / Gluconeogenesis